Organism: Lachnospira eligens ATCC 27750. Proteins placed by automatic annotation (unreviewed entries).

Sub-pathway: sn-glycerol 3-phosphate from glycerol
Step 1 of 1: glycerol kinase (EC 2.7.1.30). Genes: glpK (EUBELI_20134, C4Z7K2)
  glycerol + ATP = sn-glycerol 3-phosphate + ADP + H(+) [RHEA:21644]

Pathway: glycerol degradation via glycerol kinase pathway (polyol metabolism) in Lachnospira eligens ATCC 27750.
